MapMan bin: Vesicle trafficking > post-Golgi trafficking > clathrin coated vesicle (CCV) machinery > CCV plasma membrane detachment
Species: Sorghum bicolor
Database: MapMan bin assignment (PLAZA 5.0)
Identifier: 22.3.1.9
Parent bin: Vesicle trafficking > post-Golgi trafficking > clathrin coated vesicle (CCV) machinery
Child terms with annotated genes: Vesicle trafficking > post-Golgi trafficking > clathrin coated vesicle (CCV) machinery > CCV plasma membrane detachment > dynamin (DRP2) (3)

Vesicle trafficking > post-Golgi trafficking > clathrin coated vesicle (CCV) machinery > CCV plasma membrane detachment > dynamin (DRP2) (3):
LOC8065714 LOC8068607 LOC8075375
